Organism: Rattus norvegicus (translated from human by orthology)
Modification: phosphorylation
Evidence: text mining, prediction, high-throughput screens or automatic expansion of pathway diagrams; not curated as such by hand; the effect may be indirect

Proteins and sites reported downstream:
1. Cdk1: Tyr15 [REACH; PMID 24551245]

Upstream protein: Flnb